Glycosylphosphatidylinositol-anchor biosynthesis in Aedes aegypti

Class: Glycolipid biosynthesis. Proteins placed by automatic annotation (unreviewed entries).

Other members. Genes: 5574509 (Q16EL8), 5563851 (Q16H22), 5577700 (Q16JH1), 5573377 (Q16SV5), 5567989 (Q176D1), 5569082 (Q17LW4), A0A0P6IX29, 5564160 (A0A1S4F6T0), 5566536 (A0A1S4FAQ9), 5569975 (A0A1S4FII2), 5575247 (A0A1S4FTZ7), 5574826 (A0A6I8T6W3), 5564088 (A0A6I8TEQ0), 5572863 (A0A6I8TIM3), 5571176 (A0A6I8TS39), 110674399 (A0A6I8U5N6)
